NAD(+) biosynthesis in Cryomyces minteri

Class: Cofactor biosynthesis. Proteins placed by automatic annotation (unreviewed entries).

Sub-pathway: nicotinate D-ribonucleotide from nicotinate
Step 1 of 1: nicotinate phosphoribosyltransferase (EC 6.3.4.21). Genes: B0A49_02479 (A0A4U0XB68), B0A49_01241 (A0A4U0XTE3)
  5-phospho-alpha-D-ribose 1-diphosphate + nicotinate + ATP + H2O = nicotinate beta-D-ribonucleotide + ADP + phosphate + diphosphate [RHEA:36163]

Sub-pathway: quinolinate from L-kynurenine
Step 1 of 3: kynurenine 3-monooxygenase (EC 1.14.13.9). Genes: BNA4 (B0A49_02473, A0A4U0XAG2)
  L-kynurenine + NADPH + O2 + H(+) = 3-hydroxy-L-kynurenine + NADP(+) + H2O [RHEA:20545]
Step 2 of 3: kynureninase (EC 3.7.1.3). Genes: BNA5 (B0A49_04876, A0A4U0XGU0), BNA5 (B0A49_02268, A0A4U0XR57)
  L-kynurenine + H2O = anthranilate + L-alanine + H(+) [RHEA:16813]
  3-hydroxy-L-kynurenine + H2O = 3-hydroxyanthranilate + L-alanine + H(+) [RHEA:25143]
Step 3 of 3: 3-hydroxyanthranilate 3,4-dioxygenase (EC 1.13.11.6). Genes: BNA1 (B0A49_09365, A0A4U0WYJ2)
  3-hydroxyanthranilate + O2 = (2Z,4Z)-2-amino-3-carboxymuconate 6-semialdehyde [RHEA:17953]

Sub-pathway: nicotinate D-ribonucleotide from quinolinate
Step 1 of 1: nicotinate-nucleotide diphosphorylase (carboxylating) (EC 2.4.2.19). Genes: B0A49_01931 (A0A4U0XYP3)
  nicotinate beta-D-ribonucleotide + CO2 + diphosphate = quinolinate + 5-phospho-alpha-D-ribose 1-diphosphate + 2 H(+) [RHEA:12733]

Sub-pathway: deamido-NAD(+) from nicotinate D-ribonucleotide
Step 1 of 1: nicotinate-nucleotide adenylyltransferase (EC 2.7.7.18); nicotinamide-nucleotide adenylyltransferase (EC 2.7.7.1). Genes: B0A49_09739 (A0A4U0WLR7), B0A49_05102 (A0A4U0X0L5)
  nicotinate beta-D-ribonucleotide + ATP + H(+) = deamido-NAD(+) + diphosphate [RHEA:22860]
  beta-nicotinamide D-ribonucleotide + ATP + H(+) = diphosphate + NAD(+) [RHEA:21360]

Not placed at a step:
Other members. Genes: B0A49_07574 (A0A4U0WM68)
